IMP biosynthesis via salvage pathway in Saccharothrix violaceirubra

Class: Purine metabolism. Proteins placed by automatic annotation (unreviewed entries).

Sub-pathway: IMP from hypoxanthine
Step 1 of 1: hypoxanthine phosphoribosyltransferase (EC 2.4.2.8). Genes: F4559_006249 (A0A7W7T9C8)
  IMP + diphosphate = hypoxanthine + 5-phospho-alpha-D-ribose 1-diphosphate [RHEA:17973]
  GMP + diphosphate = guanine + 5-phospho-alpha-D-ribose 1-diphosphate [RHEA:25424]
